Lipids in Arenimonas donghaensis DSM 18148 HO3 R19
Subsystem of EMBL GEMs Arenimonas donghaensis DSM 18148 HO3 R19, a genome-scale metabolic model of Arenimonas donghaensis DSM 18148 HO3 R19. It holds 6 reactions and 3 genes.
The model file names no subsystems; reactions are grouped by the subsystem or pathway that their identifiers have in BiGG, VMH, KEGG or MetaCyc, so a group may be only a fragment of its pathway.

1. Acetyl CoA C acyltransferase  decanoyl CoA (ACACT5r_1), EC 2.3.1.16
   Acetyl-CoA + Decanoyl CoA <-> 3-Oxododecanoyl-CoA + CoA  (cytosol)
   Genes: WP_034220331.1

2. Acetyl CoA C acyltransferase  dodecanoyl CoA (ACACT6r_1)
   Acetyl-CoA + Dodecanoyl CoA n C120CoA <-> 3-Oxotetradecanoyl-CoA + CoA  (cytosol)
   Genes: WP_034220331.1

3. Acyl CoA dehydrogenase  2 methylbutnoyl CoA (ACOAD20), EC 1.3.99.2
   O2 + 2 2-Methylbutanoyl-CoA -> 2 H2O + 2 Trans-2-Methylbut-2-enoyl-CoA  (cytosol)
   Genes: WP_034220510.1

4. Acyl CoA dehydrogenase  decanoyl CoA (ACOAD4_1), EC 1.1.1, 1.3.99.3
   NAD+ + Decanoyl CoA <-> Trans-Dec-2-enoyl-CoA + H+ + NADH  (cytosol)
   Genes: WP_034220510.1

5. Acyl CoA dehydrogenase  dodecanoyl CoA (ACOAD5_1)
   NAD+ + Dodecanoyl CoA n C120CoA <-> H+ + NADH + Trans Dodec 2 enoyl CoA  (cytosol)
   Genes: WP_034220510.1

6. 3 hydroxyacyl CoA dehydrogenase (HACOADr)
   NAD+ + 3-Hydroxy-2-methylpropanoate -> H+ + NADH + S Methylmalonate semialdehyde  (cytosol)
   Genes: WP_034220329.1